Fatty acid biosynthesis in Alkalitalea saponilacus

Class: Lipid metabolism. Proteins placed by automatic annotation (unreviewed entries).

Member: beta-ketoacyl-[acyl-carrier-protein] synthase III (EC 2.3.1.180). Genes: fabH (SAMN03080601_02471, A0A1T5HML7)
  malonyl-[ACP] + acetyl-CoA + H(+) = 3-oxobutanoyl-[ACP] + CO2 + CoA [RHEA:12080]
Member: 3-oxoacyl-[acyl-carrier-protein] reductase (EC 1.1.1.100). Genes: SAMN03080601_01010 (A0A1T5D7H8)
  a (3R)-hydroxyacyl-[ACP] + NADP(+) = a 3-oxoacyl-[ACP] + NADPH + H(+) [RHEA:17397]
Member: beta-ketoacyl-[acyl-carrier-protein] synthase I (EC 2.3.1.41); beta-ketoacyl-[acyl-carrier-protein] synthase II (EC 2.3.1.179). Genes: SAMN03080601_00593 (A0A1T5BQH1)
  a fatty acyl-[ACP] + malonyl-[ACP] + H(+) = a 3-oxoacyl-[ACP] + holo-[ACP] + CO2 [RHEA:22836]
  (9Z)-hexadecenoyl-[ACP] + malonyl-[ACP] + H(+) = 3-oxo-(11Z)-octadecenoyl-[ACP] + holo-[ACP] + CO2 [RHEA:55040]
Other members. Genes: acpP (SAMN03080601_00594, A0A1T5BR97)
